MapMan bin: Cell cycle organisation > mitosis and meiosis > meiotic recombination > meiotic double strand break initiation > meiotic topoisomerase-VI complex > component b/MTOP6b
Species: Arabidopsis thaliana
Database: MapMan bin assignment (PLAZA 5.0)
Identifier: 13.3.5.2.1.2
Parent bin: Cell cycle organisation > mitosis and meiosis > meiotic recombination > meiotic double strand break initiation > meiotic topoisomerase-VI complex

Genes assigned to this bin (1):
- AT1G60460 (uncharacterized protein)
